Phosphatidylethanolamine biosynthesis in Neohortaea acidophila

Class: Phospholipid metabolism. Proteins placed by automatic annotation (unreviewed entries).

Sub-pathway: phosphatidylethanolamine from CDP-diacylglycerol
Step 1 of 2: CDP-diacylglycerol--serine O-phosphatidyltransferase (EC 2.7.8.8). Genes: BDY17DRAFT_267990 (A0A6A6PPK1)
  a CDP-1,2-diacyl-sn-glycerol + L-serine = a 1,2-diacyl-sn-glycero-3-phospho-L-serine + CMP + H(+) [RHEA:16913]
Step 2 of 2: phosphatidylserine decarboxylase (EC 4.1.1.65). Genes: PSD1 (BDY17DRAFT_247500, A0A6A6Q128)
  a 1,2-diacyl-sn-glycero-3-phospho-L-serine + H(+) = a 1,2-diacyl-sn-glycero-3-phosphoethanolamine + CO2 [RHEA:20828]

Not placed at a step:
Other members. Genes: BDY17DRAFT_200564 (A0A6A6PM91), BDY17DRAFT_115646 (A0A6A6PVI4)
